Organism: Corynebacterium urogenitale. Proteins placed by automatic annotation (unreviewed entries).

Sub-pathway: D-glyceraldehyde 3-phosphate and acetaldehyde from 2-deoxy-alpha-D-ribose 1-phosphate
Step 2 of 2: deoxyribose-phosphate aldolase (EC 4.1.2.4). Genes: deoC (CUROG_09380, A0A5J6ZE01)
  2-deoxy-D-ribose 5-phosphate = D-glyceraldehyde 3-phosphate + acetaldehyde [RHEA:12821]

Pathway: 2-deoxy-D-ribose 1-phosphate degradation (carbohydrate degradation) in Corynebacterium urogenitale.
